LPS lipid A biosynthesis in Crateriforma conspicua

Class: Bacterial outer membrane biogenesis. Proteins placed by automatic annotation (unreviewed entries).

Member: UDP-3-O-(3-hydroxymyristoyl)glucosamine N-acyltransferase (EC 2.3.1.191). Genes: lpxD (Pan14r_45510, A0A5C5YBR6)
  a UDP-3-O-[(3R)-3-hydroxyacyl]-alpha-D-glucosamine + a (3R)-hydroxyacyl-[ACP] = a UDP-2-N,3-O-bis[(3R)-3-hydroxyacyl]-alpha-D-glucosamine + holo-[ACP] + H(+) [RHEA:53836]
